Lipid IV(A) biosynthesis in Acinetobacter ursingii ANC 3649

Class: Glycolipid biosynthesis. Proteins placed by automatic annotation (unreviewed entries).

Sub-pathway: lipid IV(A) from (3R)-3-hydroxytetradecanoyl-[acyl-carrier-protein] and UDP-N-acetyl-alpha-D-glucosamine
Step 1 of 6: acyl-[acyl-carrier-protein]--UDP-N-acetylglucosamine O-acyltransferase (EC 2.3.1.129). Genes: lpxA (F942_02458, N9C0N1)
  a (3R)-hydroxyacyl-[ACP] + UDP-N-acetyl-alpha-D-glucosamine = a UDP-3-O-[(3R)-3-hydroxyacyl]-N-acetyl-alpha-D-glucosamine + holo-[ACP] [RHEA:67812]
Step 2 of 6: UDP-3-O-acyl-N-acetylglucosamine deacetylase (EC 3.5.1.108). Genes: lpxC (F942_03232, N9DCL4)
  a UDP-3-O-[(3R)-3-hydroxyacyl]-N-acetyl-alpha-D-glucosamine + H2O = a UDP-3-O-[(3R)-3-hydroxyacyl]-alpha-D-glucosamine + acetate [RHEA:67816]
Step 4 of 6: UDP-2,3-diacylglucosamine diphosphatase (EC 3.6.1.54). Genes: lpxH (F942_02433, N9C0K1)
  UDP-2-N,3-O-bis[(3R)-3-hydroxytetradecanoyl]-alpha-D-glucosamine + H2O = 2-N,3-O-bis[(3R)-3-hydroxytetradecanoyl]-alpha-D-glucosaminyl 1-phosphate + UMP + 2 H(+) [RHEA:25213]
Step 6 of 6: tetraacyldisaccharide 4'-kinase (EC 2.7.1.130). Genes: lpxK (F942_02028, N9C157)
  a lipid A disaccharide + ATP = a lipid IVA + ADP + H(+) [RHEA:67840]
